# Escherichia coli O157:H7 F6294

Carbohydrate-active enzymes of this genome, by CAZy family (locus or protein name [GenBank protein]).
Taxonomy ID: 83334
Lineage: cellular organisms; Bacteria; Pseudomonadati; Pseudomonadota; Gammaproteobacteria; Enterobacterales; Enterobacteriaceae; Escherichia; Escherichia coli
Glycoside Hydrolases (GH) in 58 proteins; GlycosylTransferases (GT) in 47 proteins; Carbohydrate Esterases (CE) in 5 proteins; Carbohydrate-Binding Modules (CBM) in 8 proteins

GH1
  E3161_05750 [QKB00139.1]
  E3161_04705 [QKA99953.1]
GH2
  E3161_23305 [QKB03237.1]
  E3161_03775 (EbgA) [QKA99793.1]
GH3
  E3161_17610 (NagZ) [QKB02220.1]
  E3161_08670 (BglX) [QKB00669.1]
GH4
  E3161_26660 (MelA) [QKB03837.1]
  E3161_11995 [QKB01249.1]
  E3161_00320 [QKA99145.1]
GH8
  E3161_01420 (BcsZ) [QKA99350.1]
GH13
  E3161_01180 (MalS) [QKA99305.1]
  E3161_15165 (fragment) [QKB01802.1]
  E3161_15160 (fragment) [QKB01801.1]
  E3161_26030 (TreC) [QKB03722.1]
  E3161_10515 (AmyA) [QKB00985.1]
GH23
  E3161_25350 (SltY) [QKB03600.1]
  E3161_04360 (MltC) [QKB04221.1]
  E3161_16555 (EmtA) [QKB02033.1]
  E3161_06575 (MltF) [QKB00279.1]
GH23+CBM50+CBM50
  E3161_24235 (MltD) [QKB03398.1]
GH24
  E3161_15615 [QKB01881.1]
  E3161_19640 [QKB02574.1]
  E3161_12960 [QKB01419.1]
  E3161_10125 [QKB00920.1]
  E3161_08950 [QKB00724.1]
  E3161_14465 [QKB01680.1]
  E3161_13310 [QKB01476.1]
  E3161_21060 [QKB02830.1]
  E3161_06180 (fragment) [QKB00212.1]
  E3161_11145 [QKB01095.1]
  E3161_14790 [QKB01734.1]
  E3161_19015 [QKB02464.1]
  E3161_16015 [QKB01943.1]
  E3161_17375 [QKB02179.1]
GH25
  E3161_09260 [QKB00777.1]
GH31
  E3161_27980 (YihQ) [QKB04076.1]
  E3161_00755 (YicI) [QKA99224.1]
GH32
  E3161_07530 [QKB00456.1]
GH37
  E3161_01480 (TreF) [QKA99361.1]
  E3161_16495 (TreA) [QKB02021.1]
GH63
  E3161_03755 [QKA99789.1]
GH65
  E3161_15125 (YcjT) [QKB01795.1]
GH73
  E3161_17745 (FlgJ) [QKB02247.1]
GH77
  E3161_02195 (MalQ) [QKA99498.1]
GH102
  E3161_05250 (MltA) [QKB00047.1]
GH103
  E3161_05825 [QKB00152.1]
GH104
  E3161_16905 [QKB02096.1]
GH127
  E3161_01150 [QKA99300.1]
GH186
  E3161_17905 (MdoG) [QKB04377.1]
  E3161_14120 [QKB01621.1]
GHnc
  E3161_01185 [QKA99306.1]
  E3161_05030 [QKB00009.1]
  E3161_00535 (EtgA) [QKA99184.1]
  E3161_17665 (YceG) [QKB02231.1]
GT1
  E3161_18180 [QKB02321.1]
GT2
  E3161_09490 (WcaE) [QKB00818.1]
  E3161_09565 [QKB00832.1]
  E3161_09470 (WcaA) [QKB00814.1]
  E3161_01825 [QKA99424.1]
  E3161_01410 (BcsA) [QKA99348.1]
  E3161_18700 (PgaC) [QKB02409.1]
  E3161_00950 (WaaH) [QKA99262.1]
  E3161_08045 (ArnC) [QKB00553.1]
  E3161_17900 (MdoH) [QKB02276.1]
  E3161_09575 [QKB00834.1]
GT4
  E3161_09515 (WcaI) [QKB00822.1]
  E3161_00910 [QKA99254.1]
  E3161_29225 [QKB04537.1]
  E3161_09545 (WcaL) [QKB00828.1]
  E3161_09590 [QKB00837.1]
  E3161_00885 [QKA99249.1]
GT5
  E3161_02115 (GlgA) [QKA99482.1]
GT8
  E3161_00895 (WaaO) [QKA99251.1]
  E3161_00905 [QKA99253.1]
GT9
  E3161_00920 (RfaC) [QKA99256.1]
  E3161_00880 (RfaQ) [QKA99248.1]
  E3161_00925 (RfaF) [QKA99257.1]
GT19
  E3161_24385 (LpxB) [QKB03421.1]
GT20
  E3161_10845 (OtsA) [QKB01042.1]
GT26
  E3161_28425 (RffM) [QKB04151.1]
GT28
  E3161_24830 (MurG) [QKB03506.1]
GT30
  E3161_00875 [QKA99247.1]
GT35
  E3161_02190 (MalP) [QKA99497.1]
  E3161_02120 [QKA99483.1]
GT44
  E3161_04250 [QKA99877.1]
  E3161_04245 (fragment) [QKA99876.1]
  E3161_29060 (ToxB) [QKB04517.1]
GT51
  E3161_24545 (MrcB) [QKB03451.1]
  E3161_02295 (MrcA) [QKA99518.1]
  E3161_03105 (MtgA) [QKA99667.1]
  E3161_06770 (PbpC) [QKB00317.1]
GT56
  E3161_28435 (RffT) [QKB04153.1]
GT83
  E3161_08030 (ArnT) [QKB00550.1]
GT119
  E3161_21910 (MrdB) [QKB02972.1]
  E3161_24835 (FtsW) [QKB03507.1]
GT120
  E3161_28430 (WzyE) [QKB04152.1]
GT121
  E3161_00915 (RfaL) [QKA99255.1]
GTnc
  E3161_22290 (NrfB) [QKB03043.1]
  E3161_09480 (WcaC) [QKB00816.1]
  E3161_20930 (Nleb2) [QKB02807.1]
  E3161_04265 (NleB) [QKA99879.1]
CE4+GH153
  E3161_18695 (PgaB) [QKB02408.1]
CE8
  E3161_21180 [QKB02850.1]
CE9
  E3161_03485 (NagA) [QKA99736.1]
  E3161_21720 (NagA) [QKB02945.1]
CE11
  E3161_24800 (LpxC) [QKB03500.1]
CBM34+GH13
  E3161_23025 (MalZ) [QKB03183.1]
CBM48+GH13
  E3161_02105 (GlgX) [QKA99480.1]
  E3161_02100 (GlgB) [QKA99479.1]
CBM50
  E3161_04890 [QKA99987.1]
  E3161_06020 (KbP) [QKB00185.1]
  E3161_05630 (NlpD) [QKB00116.1]
  E3161_11350 (MepM) [QKB01129.1]